Calcium signaling pathway - Puntigrus tetrazona (Sumatra barb)
KEGG pathway ptet04020
Organism: Puntigrus tetrazona (Sumatra barb) (Eukaryotes > Animals > Fishes > Cypriniformes)
Genes are placed on KEGG's reference pathway by orthology. The organism may not use every step.
Class: Environmental Information Processing > Signal transduction

Ca2+ that enters the cell from the outside is a principal source of signal Ca2+. Entry of Ca2+ is driven by the presence of a large electrochemical gradient across the plasma membrane. Cells use this external source of signal Ca2+ by activating various entry channels with widely different properties. The voltage-operated channels (VOCs) are found in excitable cells and generate the rapid Ca2+ fluxes that control fast cellular processes. There are many other Ca2+-entry channels, such as the receptor-operated channels (ROCs), for example the NMDA (N-methyl-D-aspartate) receptors (NMDARs) that respond to glutamate. There also are second-messenger-operated channels (SMOCs) and store-operated channels (SOCs). The other principal source of Ca2+ for signalling is the internal stores that are located primarily in the endoplasmic/sarcoplasmic reticulum (ER/SR), in which inositol-1,4,5-trisphosphate receptors (IP3Rs) or ryanodine receptors (RYRs) regulate the release of Ca2+. The principal activator of these channels is Ca2+ itself and this process of Ca2+-induced Ca2+ release is central to the mechanism of Ca2+ signalling. Various second messengers or modulators also control the release of Ca2+. IP3, which is generated by pathways using different isoforms of phospholipase C (PLCbeta, delta, epsilon, gamma and zeta), regulates the IP3Rs. Cyclic ADP-ribose (cADPR) releases Ca2+ via RYRs. Nicotinic acid adenine dinucleotide phosphate (NAADP) may activate a distinct Ca2+ release mechanism on separate acidic Ca2+ stores. Ca2+ release via the NAADP-sensitive mechanism may also feedback onto either RYRs or IP3Rs. cADPR and NAADP are generated by CD38. This enzyme might be sensitive to the cellular metabolism, as ATP and NADH inhibit it. The influx of Ca2+ from the environment or release from internal stores causes a very rapid and dramatic increase in cytoplasmic calcium concentration, which has been widely exploited for signal transduction. Some proteins, such as troponin C (TnC) involved in muscle contraction, directly bind to and sense Ca2+. However, in other cases Ca2+ is sensed through intermediate calcium sensors such as calmodulin (CALM).

Interactions and regulation (reference wiring, genes placed by orthology):
  slc8a4a group (slc8a4a, slc8a2a, slc8a1a, slc8a3, slc8a2b, slc8a1b, 122326479 [SLC8A], 122349645 [SLC8A]) is linked to Sodium cation and Calcium cation (relation type not given).
  Calcium cation is linked to plcd4a group (plcd4a, plcd1a, plcd3a, plcd4b, plcd3b, plcd1b) and mcu (relation type not given).
  plcd4a group is linked to itpr1a group (itpr1a, itpr1b, 122346545 [ITPR1], 122362645 [ITPR2], 122349960 [ITPR3]) via D-myo-Inositol 1,4,5-trisphosphate.
  plcd4a group is linked to prkcaa group (prkcaa, prkcbb, prkcba, 122334878 [PRKCA]) via Diacylglycerol.
  itpr1a group is linked to Calcium cation (relation type not given).
  prkcaa group is linked to Calcium cation (relation type not given).
  chrm1b group (chrm1b, chrm1a, chrm3b, chrm3a, chrm5b, chrm5a, adrb1, adrb2b, adrb2a, adrb3a, adrb3b, drd1b, drd1a, hrh2b, hrh2a, htr4, htr5aa, htr5ab, htr6, adora2ab, adora2aa, adora2b, drd5a, drd7, drd6b, si:dkey-247m21.3, 122342190 [HTR4], 122350473 [DRD5], 122361765 [DRD5]) activates gnas/gnal/122329756 [GNAL].
  gnas/gnal/122329756 [GNAL] activates adcy1a group (adcy1a, adcy1b, adcy2b, adcy2a, adcy7, adcy8, adcy9a, adcy9b, 122360815 [ADCY2], si:dkey-206f10.1, si:ch211-132f19.7).
  adcy1a group is linked to prkacaa group (prkacaa, prkacab, prkacba, prkacbb, 122333172 [PKA]) via 3',5'-Cyclic AMP.
  prkacaa group inhibits pln1/122361773 [PLN] by phosphorylation.
  pln1/122361773 [PLN] inhibits atp2a2b group (atp2a2b, atp2a1, atp2a3, atp2a2a, atp2a1l, si:dkey-28b4.8).
  atp2a2b group is linked to Calcium cation (relation type not given).
  atp2b3b group (atp2b3b, atp2b1b, atp2b1a, atp2b3a, atp2b4, atp2b2) is linked to Calcium cation (relation type not given).
  stim1b group (stim1b, stim1a, stim2b, 122345830 [STIM2]) activates orai1a/orai1b/orai2.
  orai1a/orai1b/orai2 is linked to Calcium cation (relation type not given).
  122332951 [SLN] inhibits atp2a2b group.
  The complex of vdac1 group (vdac1, vdac2, vdac3, 122333551 [VDAC2], zgc:56235) + ppifb/ppifa + slc25a4 group (slc25a4, slc25a6, slc25a5, 122325363 [SLC25A4S], 122344675 [SLC25A4S]) is linked to Calcium cation (relation type not given).
  tnnc1a group (tnnc1a, tnnc1b, tnnc2.1, tnnc2.2) is linked to Calcium cation (relation type not given).
  cacna1c group (cacna1c, cacna1da, cacna1fa, cacna1fb, cacna1sa, cacna1sb, 122335503 [CACNA1D]) is linked to Calcium cation (relation type not given).
  cacna1c group activates ryr1a group (ryr1a, ryr1b, ryr2a, ryr2b, ryr3, 122334450 [RYR3]).
  ryr1a group is linked to Calcium cation (relation type not given).
  cacna1aa group (cacna1aa, cacna1ab, cacna1bb, cacna1ba, cacna1eb, cacna1ea) is linked to Calcium cation (relation type not given).
  cacna1g group (cacna1g, cacna1ha, cacna1ia, 122333341 [CACNA1I]) is linked to Calcium cation (relation type not given).
  chrna11 group (chrna11, chrna8, chrna7a, grin1a, grin1b, grin2aa, grin2ab, grin2bb, grin2ca, grin2cb, grin2da, grin3bb, grin3ba, p2rx2, p2rx3b, p2rx3a, p2rx4a, p2rx4b, p2rx5, p2rx8, p2rx7, 122323334 [CHRNA7], 122330393 [CHRNA7], 122347952 [CHRNA7], 122341290 [GRIN2B], 122341890 [GRIN2B], 122360375 [GRIN2D], 122352595 [GRIN3A]) is linked to Calcium cation (relation type not given).
  phkg1b group (phkg1b, phkg2, phkg1a, phka1a, phkb, phka2) binds calm3b group (calm3b, calml4b, calml4a, calm2b, calm2a, calm3a, calm1a).
  calm3b group activates mylk4a group (mylk4a, mylk4b, mylk2, mylka, mylk5, mylkb, mylk3, 122329746 [MYLK], 122346764 [MYLK]), pde1ca group (pde1ca, pde1cb, 122351746 [PDE1], 122352034 [PDE1]) and adcy1b group (adcy1a, adcy1b, adcy8, si:dkey-206f10.1, si:ch211-132f19.7).
  calm3b group is linked to Calcium cation (relation type not given).
  calm3b group binds nos1/nos2a/nos2b.
  ppp3ca group (ppp3ca, ppp3cca, ppp3ccb, ppp3cb, ppp3r1a, ppp3r1b, 122347976 [PPP3C], 122348112 [PPP3C]) binds calm3b group.
  ppp3ca group activates nfatc1 group (nfatc1, nfatc2a, nfatc3b, nfatc3a, nfatc4, 122346849 [NFATC2]) and tfeb by dephosphorylation.
  camk1ga group (camk1ga, camk1db, camk1gb, camk1da, camk1a, camk1b, camk2a, camk2b2, camk2b1, camk2d1, camk2d2, camk2g1, camk2g2, camk4, si:ch73-60h1.1) binds calm3b group.
  egf group (egf, tgfa, pdgfab, pdgfbb, pdgfc, pdgfd, fgf1b, fgf1a, fgf2, fgf10a, fgf22, fgf6a, fgf9, fgf8b, fgf20a, fgf6b, fgf10b, fgf5, fgf3, fgf4, fgf17, fgf18b, fgf8a, fgf24, fgf16, fgf20b, fgf18a, fgf7, fgf19, fgf21, fgf23, vegfab, vegfaa, vegfc, vegfd, ngfa, ngfb, hgfb, hgfa, mst1, gdnfa, gdnfb, 122328185 [PDGFA], 122327865 [PDGFB], 122350130 [FGF]) activates egfra group (egfra, erbb2, erbb3b, erbb3a, erbb4a, pdgfra, pdgfrb, fgfr1a, fgfr1b, fgfr2, fgfr3, fgfr4, flt1, kdrl, flt4, kdr, ntrk1, ntrk2b, ntrk2a, ntrk3a, ntrk3b, met, mst1ra, mst1rb, ret, 122325042 [EGFR], 122329898 [EGFR], si:ch73-383l1.1, 122351886 [ERBB4], 122325223 [PDGFRA], 122360019 [NTRK1]).
  egfra group activates plcg1/plcg2.
  plcg1/plcg2 is linked to itpr1a group via D-myo-Inositol 1,4,5-trisphosphate.
  plcg1/plcg2 is linked to prkcaa group via Diacylglycerol.
  chrm1a group (chrm1b, chrm1a, chrm2b, chrm2a, chrm3b, chrm3a, adra1aa, adra1ab, adra1ba, adra1bb, adra1d, hrh1, htr2b, htr2ab, htr2cl1, htr2aa, agtr1a, agtr1b, grpr, cckbra, cckar, cckbrb, cxcr4a, cxcr4b, ednrab, ednraa, ntsr1, tacr1b, tacr1a, tacr2, avpr1aa, avpr1ab, oxtrb, oxtra, lhcgr, ptger1c, ptger1a, ptger3, ptgfr, tbxa2r, ptafr, trhrb, trhra, trhr2, ltb4r2b, ltb4r2a, cysltr3, cysltr2a, cysltr2b, grm1a, grm1b, grm5a, grm5b, 122340973 [F2R], si:dkey-63b1.1, 122348174 [CCKAR], 122351034 [NTSR1], 122347041 [OXTR], 122341448 [PTGER1], 122327213 [LTB4R2], 122334184 [CYSLTR1]) activates gnaq group (gnaq, gna11a, gna11b, gna14, gna14a, 122327737 [GNA15]).
  gnaq group activates 122334402 [PLCB].
  122334402 [PLCB] is linked to itpr1a group via D-myo-Inositol 1,4,5-trisphosphate.
  122334402 [PLCB] is linked to prkcaa group via Diacylglycerol.
  plce1 is linked to itpr1a group via D-myo-Inositol 1,4,5-trisphosphate.
  plce1 is linked to prkcaa group via Diacylglycerol.
  plce1 is linked to 3',5'-Cyclic AMP (relation type not given).
  casq1b/casq1a/casq2 binds the complex of trdn + unm_hu7910/122349803 [ASPH] + ryr1a group.
  ptk2ba/122343211 [PTK2B] is linked to Calcium cation (relation type not given).
  122337612 [CD38] is linked to ryr1a group via Cyclic ADP-ribose.
  122337612 [CD38] is linked to ATP and NADH (relation type not given).
  122337612 [CD38] is linked to tpcn1/tpcn2 via Nicotinic acid adenine dinucleotide phosphate.
  tpcn1/tpcn2 is linked to Calcium cation (relation type not given).
  sphk2/122341573 [SPHK] is linked to Sphingosine 1-phosphate (relation type not given).
  1-Phosphatidyl-1D-myo-inositol 3,5-bisphosphate is linked to tpcn1/tpcn2 and mcoln1b group (mcoln1b, mcoln1a, mcoln2, mcoln3b, mcoln3a) (relation type not given).
  mcoln1b group is linked to Calcium cation (relation type not given).
  itpkb group (itpkb, itpkca, itpka, itpkcb) is linked to Calcium cation (relation type not given).

Genes:
  unm_hu7910 (122348539): aspartate beta-hydroxylase [K00476; EC 1.14.11.16]
  122349803: aspartate beta-hydroxylase [K00476; EC 1.14.11.16]
  phkg1b (122326278): phosphorylase kinase, gamma 1b (muscle) isoform X1 [K00871; EC 2.7.11.19]
  phkg2 (122355171): phosphorylase b kinase gamma catalytic chain, liver/testis isoform [K00871; EC 2.7.11.19]
  phkg1a (122359232): phosphorylase kinase, gamma 1a (muscle) [K00871; EC 2.7.11.19]
  mylk4a (122323406): myosin-light-chain kinase [K00907; EC 2.7.11.18]
  mylk4b (122325118): myosin-light-chain kinase [K00907; EC 2.7.11.18]
  mylk2 (122328658): myosin-light-chain kinase [K00907; EC 2.7.11.18]
  122329746: myosin-light-chain kinase [K00907; EC 2.7.11.18]
  mylka (122332286): myosin-light-chain kinase [K00907; EC 2.7.11.18]
  mylk5 (122341949): myosin-light-chain kinase [K00907; EC 2.7.11.18]
  mylkb (122346631): myosin-light-chain kinase [K00907; EC 2.7.11.18]
  122346764: myosin-light-chain kinase [K00907; EC 2.7.11.18]
  mylk3 (122349273): myosin-light-chain kinase [K00907; EC 2.7.11.18]
  itpkb (122324974): 1D-myo-inositol-triphosphate 3-kinase [K00911; EC 2.7.1.127]
  itpkca (122326435): 1D-myo-inositol-triphosphate 3-kinase [K00911; EC 2.7.1.127]
  itpka (122361539): 1D-myo-inositol-triphosphate 3-kinase [K00911; EC 2.7.1.127]
  itpkcb (122362549): 1D-myo-inositol-triphosphate 3-kinase [K00911; EC 2.7.1.127]
  plcg1 (122328825): phosphatidylinositol phospholipase C, gamma-1 [K01116; EC 3.1.4.11]
  122337612: ADP-ribosyl cyclase/cyclic ADP-ribose hydrolase 1 [K01242; EC 3.2.2.6, 2.4.99.20]
  calm3b (122326238): calmodulin 3b (phosphorylase kinase, delta) [K02183]
  calml4b (122331026): calmodulin-like protein 4 [K02183]
  calml4a (122348030): calmodulin-like protein 4a [K02183]
  calm2b (122355676): calmodulin 2b, (phosphorylase kinase, delta) [K02183]
  calm2a (122356669): calmodulin 2a (phosphorylase kinase, delta) [K02183]
  calm3a (122359219): calmodulin 3a (phosphorylase kinase, delta) [K02183]
  calm1a (122361733): calmodulin-1a [K02183]
  ngfa (122328492): neurotrophin-7 [K02582]
  ngfb (122346605): nerve growth factor [K02582]
  122334878: protein kinase C alpha type-like isoform X1 [K02677; EC 2.7.11.13]
  prkcaa (122346932): protein kinase C, alpha, a isoform X1 [K02677; EC 2.7.11.13]
  ntrk1 (122360017): high affinity nerve growth factor receptor isoform X1 [K03176; EC 2.7.10.1]
  122360019: high affinity nerve growth factor receptor-like [K03176; EC 2.7.10.1]
  122340973: proteinase-activated receptor 1-like [K03914]
  si:dkey-63b1.1 (122324440): bradykinin receptor B2 [K03916]
  chrm1b (122345884): muscarinic acetylcholine receptor M1 [K04129]
  chrm1a (122357955): muscarinic acetylcholine receptor M1 [K04129]
  chrm2b (122330476): muscarinic acetylcholine receptor M2 [K04130]
  chrm2a (122333257): muscarinic acetylcholine receptor M2 [K04130]
  chrm3b (122333484): muscarinic acetylcholine receptor M3 [K04131]
  chrm3a (122361481): muscarinic acetylcholine receptor M3 [K04131]
  chrm5b (122325081): muscarinic acetylcholine receptor M5 [K04133]
  chrm5a (122334448): muscarinic acetylcholine receptor M5 [K04133]
  adra1aa (122350824): adrenergic receptor alpha-1A [K04135]
  adra1ab (122353101): adrenergic receptor alpha-1A [K04135]
  adra1ba (122326122): adrenergic receptor alpha-1B [K04136]
  adra1bb (122357573): adrenergic receptor alpha-1B [K04136]
  adra1d (122342015): adrenergic receptor alpha-1D [K04137]
  adrb1 (122355088): adrenergic receptor beta-1 [K04141]
  adrb2b (122341240): adrenergic receptor beta-2 [K04142]
  adrb2a (122357683): adrenergic receptor beta-2 [K04142]
  adrb3a (122350753): adrenergic receptor beta-3 [K04143]
  adrb3b (122353150): adrenergic receptor beta-3 [K04143]
  drd1b (122326123): dopamine receptor D1 [K04144]
  drd1a (122357309): dopamine receptor D1 [K04144]
  hrh1 (122353729): histamine receptor H1 [K04149]
  hrh2b (122352615): histamine receptor H2 [K04150]
  hrh2a (122357372): histamine receptor H2 [K04150]
  htr2b (122334050): 5-hydroxytryptamine receptor 2 [K04157]
  htr2ab (122347254): 5-hydroxytryptamine receptor 2 [K04157]
  htr2cl1 (122349449): 5-hydroxytryptamine receptor 2 [K04157]
  htr2aa (122351328): 5-hydroxytryptamine receptor 2 [K04157]
  si:dkey-247m21.3 (122326198): 5-hydroxytryptamine receptor 4 [K04160]
  122342190: 5-hydroxytryptamine receptor 4 [K04160]
  htr4 (122357964): 5-hydroxytryptamine receptor 4 [K04160]
  htr5aa (122325840): 5-hydroxytryptamine receptor 5 [K04161]
  htr5ab (122348308): 5-hydroxytryptamine receptor 5 [K04161]
  htr6 (122332802): 5-hydroxytryptamine receptor 6 [K04162]
  agtr1a (122328898): angiotensin II receptor type 1 [K04166]
  agtr1b (122330099): angiotensin II receptor type 1 [K04166]
  grpr (122353663): gastrin-releasing peptide receptor [K04169]
  cxcr4a (122346469): C-X-C chemokine receptor type 4a [K04189]
  cxcr4b (122352092): C-X-C chemokine receptor type 4b [K04189]
  cckbra (122348163): cholecystokinin A receptor [K04194]
  122348174: cholecystokinin A receptor [K04194]
  cckar (122348255): cholecystokinin A receptor [K04194]
  cckbrb (122351204): cholecystokinin A receptor [K04194]
  ednrab (122334534): endothelin receptor type A [K04197]
  ednraa (122342523): endothelin receptor type A [K04197]
  ntsr1 (122329103): neurotensin receptor 1 [K04211]
  122351034: neurotensin receptor 1 [K04211]
  tacr1b (122333762): tachykinin receptor 1 [K04222]
  tacr1a (122344638): tachykinin receptor 1 [K04222]
  tacr2 (122356183): tachykinin receptor 2 [K04223]
  avpr1aa (122331201): arginine vasopressin receptor 1A [K04226]
  avpr1ab (122343335): arginine vasopressin receptor 1A [K04226]
  oxtrb (122346510): oxytocin receptor [K04229]
  122347041: oxytocin receptor [K04229]
  oxtra (122347492): oxytocin receptor [K04229]
  lhcgr (122357013): lutropin-choriogonadotropic hormone receptor [K04248]
  ptger1c (122334417): prostaglandin E receptor 1 [K04258]
  122341448: prostaglandin E receptor 1 [K04258]
  ptger1a (122346588): prostaglandin E receptor 1 [K04258]
  ptger3 (122346923): prostaglandin E receptor 3 [K04260]
  ptgfr (122354517): prostaglandin F receptor [K04262]
  tbxa2r (122328080): thromboxane A2 receptor [K04264]
  adora2ab (122326835): adenosine receptor A2a [K04266]
  adora2aa (122351079): adenosine receptor A2a [K04266]
  adora2b (122345216): adenosine receptor A2b [K04267]
  ptafr (122361457): platelet-activating factor receptor [K04279]
  trhrb (122323402): thyrotropin-releasing hormone receptor [K04282]
  trhra (122359977): thyrotropin-releasing hormone receptor [K04282]
  trhr2 (122362884): thyrotropin-releasing hormone receptor [K04282]
  ltb4r2b (122326503): leukotriene B4 receptor 2 [K04297]
  122327213: leukotriene B4 receptor 2 [K04297]
  ltb4r2a (122349511): leukotriene B4 receptor 2 [K04297]
  122334184: cysteinyl leukotriene receptor 1 [K04322]
  cysltr3 (122346424): cysteinyl leukotriene receptor 1 [K04322]
  cysltr2a (122326192): cysteinyl leukotriene receptor 2 [K04323]
  cysltr2b (122358453): cysteinyl leukotriene receptor 2 [K04323]
  cacna1aa (122330866): LOW QUALITY PROTEIN: voltage-dependent P/Q-type calcium channel subunit alpha-1A [K04344]
  cacna1ab (122354178): calcium channel, voltage-dependent, P/Q type, alpha 1A subunit, b isoform X1 [K04344]
  122333172: cAMP-dependent protein kinase catalytic subunit alpha [K04345; EC 2.7.11.11]
  prkacaa (122341761): protein kinase, cAMP-dependent, catalytic, alpha, genome duplicate a isoform X1 [K04345; EC 2.7.11.11]
  prkacab (122344253): cAMP-dependent protein kinase catalytic subunit alpha [K04345; EC 2.7.11.11]
  prkacba (122353933): protein kinase, cAMP-dependent, catalytic, beta a [K04345; EC 2.7.11.11]
  prkacbb (122360276): protein kinase, cAMP-dependent, catalytic, beta b isoform X1 [K04345; EC 2.7.11.11]
  ppp3ca (122326788): serine/threonine-protein phosphatase 2B catalytic subunit alpha isoform isoform X1 [K04348; EC 3.1.3.16]
  ppp3cca (122345792): protein phosphatase 3, catalytic subunit, gamma isozyme, a isoform X1 [K04348; EC 3.1.3.16]
  122347976: serine/threonine-protein phosphatase 2B catalytic subunit alpha isoform [K04348; EC 3.1.3.16]
  122348112: serine/threonine-protein phosphatase 2B catalytic subunit alpha isoform-like [K04348; EC 3.1.3.16]
  ppp3ccb (122352932): protein phosphatase 3, catalytic subunit, gamma isozyme, b isoform X1 [K04348; EC 3.1.3.16]
  ppp3cb (122357460): LOW QUALITY PROTEIN: serine/threonine-protein phosphatase 2B catalytic subunit beta isoform [K04348; EC 3.1.3.16]
  egf (122357370): pro-epidermal growth factor [K04357]
  fgf10a (122326158): fibroblast growth factor 10a isoform X1 [K04358]
  fgf22 (122327822): fibroblast growth factor 22 [K04358]
  fgf6a (122330617): fibroblast growth factor 6a [K04358]
  fgf9 (122332311): fibroblast growth factor 4A isoform X1 [K04358]
  fgf8b (122333372): fibroblast growth factor 8b [K04358]
  fgf20a (122335628): fibroblast growth factor 20a [K04358]
  fgf6b (122343251): fibroblast growth factor 6b [K04358]
  fgf10b (122344971): fibroblast growth factor 10b [K04358]
  fgf5 (122345934): fibroblast growth factor 5 [K04358]
  fgf3 (122348278): fibroblast growth factor 3 [K04358]
  fgf4 (122348309): fibroblast growth factor 4 [K04358]
  fgf17 (122350079): fibroblast growth factor 17 isoform X1 [K04358]
  122350130: fibroblast growth factor 20-like [K04358]
  fgf18b (122352577): fibroblast growth factor 18b isoform X1 [K04358]
  fgf8a (122356207): fibroblast growth factor 8 [K04358]
  fgf24 (122357314): fibroblast growth factor 24 isoform X1 [K04358]
  fgf16 (122357445): fibroblast growth factor 16 [K04358]
  fgf20b (122357919): fibroblast growth factor 20b [K04358]
  fgf18a (122358285): fibroblast growth factor 18a isoform X1 [K04358]
  fgf7 (122363147): fibroblast growth factor 7 [K04358]
  122328185: platelet-derived growth factor subunit A-like isoform X1 [K04359]
  pdgfab (122341462): platelet-derived growth factor alpha polypeptide b isoform X1 [K04359]
  pdgfbb (122341906): uncharacterized protein pdgfbb [K04359]
  ntrk2b (122345312): neurotrophic tyrosine kinase, receptor, type 2b [K04360; EC 2.7.10.1]
  ntrk2a (122350518): neurotrophic tyrosine kinase, receptor, type 2a isoform X1 [K04360; EC 2.7.10.1]
  122325042: LOW QUALITY PROTEIN: epidermal growth factor receptor-like [K04361; EC 2.7.10.1]
  122329898: epidermal growth factor receptor [K04361; EC 2.7.10.1]
  egfra (122360456): LOW QUALITY PROTEIN: epidermal growth factor receptor [K04361; EC 2.7.10.1]
  fgfr1a (122350549): fibroblast growth factor receptor 1-A isoform X1 [K04362; EC 2.7.10.1]
  fgfr1b (122353144): fibroblast growth factor receptor 1b isoform X1 [K04362; EC 2.7.10.1]
  pdgfra (122325140): platelet-derived growth factor receptor alpha [K04363; EC 2.7.10.1]
  122325223: LOW QUALITY PROTEIN: platelet-derived growth factor receptor alpha-like [K04363; EC 2.7.10.1]
  nfatc1 (122323978): nuclear factor of activated T-cells, cytoplasmic 1 [K04446]
  camk2a (122326612): calcium/calmodulin-dependent protein kinase (CaM kinase) II [K04515; EC 2.7.11.17]
  camk2b2 (122333736): calcium/calmodulin-dependent protein kinase (CaM kinase) II [K04515; EC 2.7.11.17]
  camk2b1 (122345663): calcium/calmodulin-dependent protein kinase (CaM kinase) II [K04515; EC 2.7.11.17]
  camk2d1 (122348306): calcium/calmodulin-dependent protein kinase (CaM kinase) II [K04515; EC 2.7.11.17]
  camk2d2 (122352564): calcium/calmodulin-dependent protein kinase (CaM kinase) II [K04515; EC 2.7.11.17]
  camk2g1 (122355075): calcium/calmodulin-dependent protein kinase (CaM kinase) II [K04515; EC 2.7.11.17]
  camk2g2 (122357117): calcium/calmodulin-dependent protein kinase (CaM kinase) II [K04515; EC 2.7.11.17]
  grm1a (122324766): metabotropic glutamate receptor 1 [K04603]
  grm1b (122362237): metabotropic glutamate receptor 1 [K04603]
  grm5a (122353071): metabotropic glutamate receptor 5 [K04604]
  grm5b (122358801): metabotropic glutamate receptor 5 [K04604]
  gnas (122347064): guanine nucleotide-binding protein G(s) subunit alpha [K04632]
  gnal (122329502): guanine nucleotide-binding protein G(olf) subunit alpha [K04633]
  122329756: guanine nucleotide-binding protein G(olf) subunit alpha [K04633]
  gnaq (122345343): guanine nucleotide-binding protein G(q) subunit alpha [K04634]
  gna11a (122327736): guanine nucleotide-binding protein subunit alpha-11 [K04635]
  gna11b (122335667): guanine nucleotide-binding protein subunit alpha-11 [K04635]
  gna14 (122345341): guanine nucleotide-binding protein subunit alpha-14 [K04636]
  gna14a (122349944): guanine nucleotide-binding protein subunit alpha-14 [K04636]
  122327737: guanine nucleotide-binding protein subunit alpha-15 [K04637]
  122341573: sphingosine kinase [K04718; EC 2.7.1.91]
  sphk2 (122360398): sphingosine kinase [K04718; EC 2.7.1.91]
  chrna11 (122323262): nicotinic acetylcholine receptor alpha-7 [K04809]
  122323334: nicotinic acetylcholine receptor alpha-7 [K04809]
  122330393: nicotinic acetylcholine receptor alpha-7 [K04809]
  122347952: nicotinic acetylcholine receptor alpha-7 [K04809]
  chrna8 (122348367): nicotinic acetylcholine receptor alpha-7 [K04809]
  chrna7a (122349247): nicotinic acetylcholine receptor alpha-7 [K04809]
  cacna1bb (122326934): voltage-dependent N-type calcium channel subunit alpha-1B [K04849]
  cacna1ba (122345458): calcium channel, voltage-dependent, N type, alpha 1B subunit, a isoform X1 [K04849]
  cacna1c (122342654): voltage-dependent L-type calcium channel subunit alpha-1C isoform X1 [K04850]
  122335503: voltage-dependent L-type calcium channel subunit alpha-1D-like isoform X1 [K04851]
  cacna1da (122353965): calcium channel, voltage-dependent, L type, alpha 1D subunit, a isoform X1 [K04851]
  cacna1eb (122323041): voltage-dependent R-type calcium channel subunit alpha-1E isoform X1 [K04852]
  cacna1ea (122350454): LOW QUALITY PROTEIN: voltage-dependent R-type calcium channel subunit alpha-1E [K04852]
  cacna1fa (122350026): voltage-dependent L-type calcium channel subunit alpha-1D [K04853]
  cacna1fb (122350696): calcium channel, voltage-dependent, L type, alpha 1F subunit [K04853]
  cacna1g (122355412): voltage-dependent T-type calcium channel subunit alpha-1G isoform X1 [K04854]
  cacna1ha (122338236): voltage-dependent T-type calcium channel subunit alpha-1H isoform X1 [K04855]
  122333341: voltage-dependent T-type calcium channel subunit alpha-1I-like [K04856]
  cacna1ia (122341939): LOW QUALITY PROTEIN: voltage-dependent T-type calcium channel subunit alpha-1I [K04856]
  cacna1sa (122327907): LOW QUALITY PROTEIN: calcium channel, voltage-dependent, L type, alpha 1S subunit, a [K04857]
  cacna1sb (122350146): calcium channel, voltage-dependent, L type, alpha 1S subunit, b [K04857]
  122346545: LOW QUALITY PROTEIN: inositol 1,4,5-trisphosphate receptor type 1-like [K04958]
  itpr1a (122347296): LOW QUALITY PROTEIN: inositol 1,4,5-trisphosphate receptor type 1 [K04958]
  itpr1b (122354376): inositol 1,4,5-trisphosphate receptor type 1 [K04958]
  122362645: LOW QUALITY PROTEIN: inositol 1,4,5-trisphosphate receptor type 2-like [K04959]
  122349960: inositol 1,4,5-trisphosphate receptor type 3-like isoform X1 [K04960]
  ryr1a (122352824): ryanodine receptor 1 [K04961]
  ryr1b (122363087): ryanodine receptor 1 [K04961]
  ryr2a (122333527): ryanodine receptor 2 [K04962]
  ryr2b (122362291): ryanodine receptor 2 [K04962]
  ryr3 (122325080): ryanodine receptor 3 [K04963]
  122334450: ryanodine receptor 3 [K04963]
  mcoln1b (122341667): mucolipin-1b isoform X1 [K04992]
  mcoln1a (122348073): mucolipin-1a isoform X1 [K04992]
  mcoln2 (122327189): mucolipin 2 [K04993]
  mcoln3b (122332892): mucolipin 3 [K04994]
  mcoln3a (122359876): mucolipin 3 [K04994]
  erbb2 (122355427): receptor tyrosine-protein kinase erbB-2 [K05083; EC 2.7.10.1]
  erbb3b (122328325): receptor tyrosine-protein kinase erbB-3b isoform X1 [K05084; EC 2.7.10.1]
  erbb3a (122346970): receptor tyrosine-protein kinase erbB-3a isoform X1 [K05084; EC 2.7.10.1]
  erbb4a (122345904): receptor tyrosine-protein kinase erbB-4 [K05085; EC 2.7.10.1]
  si:ch73-383l1.1 (122350890): receptor tyrosine-protein kinase erbB-4 [K05085; EC 2.7.10.1]
  122351886: receptor tyrosine-protein kinase erbB-4-like isoform X1 [K05085; EC 2.7.10.1]
  pdgfrb (122357618): platelet-derived growth factor receptor beta [K05089; EC 2.7.10.1]
  fgfr2 (122356379): fibroblast growth factor receptor 2 isoform X1 [K05093; EC 2.7.10.1]
  fgfr3 (122356737): LOW QUALITY PROTEIN: fibroblast growth factor receptor 3 [K05094; EC 2.7.10.1]
  fgfr4 (122326566): fibroblast growth factor receptor 4 isoform X1 [K05095; EC 2.7.10.1]
  flt1 (122329486): vascular endothelial growth factor receptor 1 isoform X1 [K05096; EC 2.7.10.1]
  kdrl (122357583): vascular endothelial growth factor receptor kdr-like [K05096; EC 2.7.10.1]
  flt4 (122358192): vascular endothelial growth factor receptor 3 isoform X1 [K05097; EC 2.7.10.1]
  kdr (122342748): vascular endothelial growth factor receptor 2 [K05098; EC 2.7.10.1]
  met (122330906): hepatocyte growth factor receptor isoform X1 [K05099; EC 2.7.10.1]
  mst1ra (122347039): LOW QUALITY PROTEIN: macrophage-stimulating protein receptor [K05100; EC 2.7.10.1]
  mst1rb (122353586): macrophage-stimulating protein receptor isoform X1 [K05100; EC 2.7.10.1]
  ntrk3a (122330976): neurotrophic tyrosine kinase, receptor type 3 [K05101; EC 2.7.10.1]
  ntrk3b (122347982): neurotrophic tyrosine kinase, receptor type 3 [K05101; EC 2.7.10.1]
  ret (122356928): proto-oncogene tyrosine-protein kinase receptor Ret isoform X1 [K05126; EC 2.7.10.1]
  grin1a (122326364): glutamate receptor ionotropic, NMDA 1 [K05208]
  grin1b (122345091): glutamate receptor ionotropic, NMDA 1 [K05208]
  grin2aa (122342133): glutamate receptor ionotropic, NMDA 2A [K05209]
  grin2ab (122346739): glutamate receptor ionotropic, NMDA 2A [K05209]
  122341290: glutamate receptor ionotropic, NMDA 2B [K05210]
  122341890: glutamate receptor ionotropic, NMDA 2B [K05210]
  grin2bb (122350242): glutamate receptor ionotropic, NMDA 2B [K05210]
  grin2ca (122342017): glutamate receptor ionotropic, NMDA 2C [K05211]
  grin2cb (122355120): glutamate receptor ionotropic, NMDA 2C [K05211]
  grin2da (122324213): glutamate receptor ionotropic, NMDA 2D [K05212]
  122360375: glutamate receptor ionotropic, NMDA 2D [K05212]
  122352595: glutamate receptor ionotropic, NMDA 3A [K05213]
  grin3bb (122353661): glutamate receptor ionotropic, NMDA 3B [K05214]
  grin3ba (122356932): glutamate receptor ionotropic, NMDA 3B [K05214]
  p2rx2 (122345776): P2X purinoceptor 2 [K05216]
  p2rx3b (122345132): P2X purinoceptor 3 [K05217]
  p2rx3a (122357285): P2X purinoceptor 3 [K05217]
  p2rx4a (122326151): P2X purinoceptor 4 [K05218]
  p2rx4b (122350312): P2X purinoceptor 4 [K05218]
  p2rx5 (122345949): P2X purinoceptor 5 [K05219]
  p2rx8 (122359222): P2X purinoceptor 5 [K05219]
  p2rx7 (122350311): P2X purinoceptor 7 [K05220]
  vegfab (122342650): vascular endothelial growth factor Ab isoform X1 [K05448]
  vegfaa (122360288): vascular endothelial growth factor A-A isoform X1 [K05448]
  vegfc (122351124): vascular endothelial growth factor C isoform X1 [K05449]
  vegfd (122354187): vascular endothelial growth factor D isoform X1 [K05449]
  pdgfc (122358304): platelet-derived growth factor C isoform X1 [K05450]
  pdgfd (122359132): platelet-derived growth factor D isoform X1 [K05450]
  gdnfa (122333875): glial cell line-derived neurotrophic factor [K05452]
  gdnfb (122345995): glial cell line-derived neurotrophic factor [K05452]
  hgfb (122323126): hepatocyte growth factor [K05460]
  hgfa (122343515): hepatocyte growth factor a isoform X1 [K05460]
  drd5a (122333623): dopamine receptor D5 [K05840]
  drd7 (122345249): dopamine receptor D5 [K05840]
  122350473: dopamine receptor D5 [K05840]
  drd6b (122355601): dopamine receptor D5 [K05840]
  122361765: dopamine receptor D5 [K05840]
  slc8a4a (122326406): solute carrier family 8 (sodium/calcium exchanger) [K05849]
  122326479: solute carrier family 8 (sodium/calcium exchanger) [K05849]
  slc8a2a (122346004): solute carrier family 8 (sodium/calcium exchanger) [K05849]
  122349645: solute carrier family 8 (sodium/calcium exchanger) [K05849]
  slc8a1a (122354275): solute carrier family 8 (sodium/calcium exchanger) [K05849]
  slc8a3 (122356711): solute carrier family 8 (sodium/calcium exchanger) [K05849]
  slc8a2b (122358804): solute carrier family 8 (sodium/calcium exchanger) [K05849]
  slc8a1b (122361820): solute carrier family 8 (sodium/calcium exchanger) [K05849]
  atp2b3b (122328772): P-type Ca2+ transporter type 2B [K05850; EC 7.2.2.10]
  atp2b1b (122330357): P-type Ca2+ transporter type 2B [K05850; EC 7.2.2.10]
  atp2b1a (122342731): P-type Ca2+ transporter type 2B [K05850; EC 7.2.2.10]
  atp2b3a (122351017): P-type Ca2+ transporter type 2B [K05850; EC 7.2.2.10]
  atp2b4 (122353937): P-type Ca2+ transporter type 2B [K05850; EC 7.2.2.10]
  atp2b2 (122354026): P-type Ca2+ transporter type 2B [K05850; EC 7.2.2.10]
  pln1 (122325372): phospholamban [K05852]
  122361773: phospholamban [K05852]
  atp2a2b (122326267): P-type Ca2+ transporter type 2A [K05853; EC 7.2.2.10]
  atp2a1 (122342008): P-type Ca2+ transporter type 2A [K05853; EC 7.2.2.10]
  si:dkey-28b4.8 (122344873): P-type Ca2+ transporter type 2A [K05853; EC 7.2.2.10]
  atp2a3 (122345060): P-type Ca2+ transporter type 2A [K05853; EC 7.2.2.10]
  atp2a2a (122350577): P-type Ca2+ transporter type 2A [K05853; EC 7.2.2.10]
  atp2a1l (122355429): P-type Ca2+ transporter type 2A [K05853; EC 7.2.2.10]
  plcd4a (122327145): phosphatidylinositol phospholipase C, delta [K05857; EC 3.1.4.11]
  plcd1a (122329850): phosphatidylinositol phospholipase C, delta [K05857; EC 3.1.4.11]
  plcd3a (122336204): phosphatidylinositol phospholipase C, delta [K05857; EC 3.1.4.11]
  plcd4b (122351355): phosphatidylinositol phospholipase C, delta [K05857; EC 3.1.4.11]
  plcd3b (122355832): phosphatidylinositol phospholipase C, delta [K05857; EC 3.1.4.11]
  plcd1b (122359121): phosphatidylinositol phospholipase C, delta [K05857; EC 3.1.4.11]
  122334402: 1-phosphatidylinositol 4,5-bisphosphate phosphodiesterase beta-1 isoform X1 [K05858; EC 3.1.4.11]
  plcg2 (122362774): LOW QUALITY PROTEIN: 1-phosphatidylinositol 4,5-bisphosphate phosphodiesterase gamma-2 [K05859; EC 3.1.4.11]
  plce1 (122355597): phosphatidylinositol phospholipase C, epsilon [K05860; EC 3.1.4.11]
  vdac1 (122326682): voltage-dependent anion channel protein 1 [K05862]
  122325363: solute carrier family 25 (mitochondrial adenine nucleotide translocator), member 4/5/6/31 [K05863]
  122344675: solute carrier family 25 (mitochondrial adenine nucleotide translocator), member 4/5/6/31 [K05863]
  slc25a4 (122347872): solute carrier family 25 (mitochondrial adenine nucleotide translocator), member 4/5/6/31 [K05863]
  slc25a6 (122352139): solute carrier family 25 (mitochondrial adenine nucleotide translocator), member 4/5/6/31 [K05863]
  slc25a5 (122358042): solute carrier family 25 (mitochondrial adenine nucleotide translocator), member 4/5/6/31 [K05863]
  tnnc1a (122328533): troponin C, slow skeletal and cardiac muscles [K05865]
  tnnc1b (122328806): troponin C, slow skeletal and cardiac muscles [K05865]
  camk4 (122345342): calcium/calmodulin-dependent protein kinase IV [K05869; EC 2.7.11.17]
  si:ch73-60h1.1 (122354655): calcium/calmodulin-dependent protein kinase IV [K05869; EC 2.7.11.17]
  122343211: focal adhesion kinase 2 [K05871; EC 2.7.10.2]
  ptk2ba (122362180): focal adhesion kinase 2 [K05871; EC 2.7.10.2]
  ppp3r1a (122335478): calcineurin subunit B type 1 [K06268]
  ppp3r1b (122345541): calcineurin subunit B type 1b [K06268]
  phka1a (122348723): phosphorylase b kinase regulatory subunit alpha, skeletal muscle isoform isoform X1 [K07190]
  phkb (122348849): phosphorylase b kinase regulatory subunit beta isoform X1 [K07190]
  phka2 (122354172): phosphorylase b kinase regulatory subunit alpha, liver isoform isoform X1 [K07190]
  adcy1a (122325165): adenylate cyclase 1 [K08041; EC 4.6.1.1]
  adcy1b (122332448): adenylate cyclase 1 [K08041; EC 4.6.1.1]
  adcy2b (122324064): adenylate cyclase 2 [K08042; EC 4.6.1.1]
  122360815: adenylate cyclase 2 [K08042; EC 4.6.1.1]
  adcy2a (122361036): adenylate cyclase 2 [K08042; EC 4.6.1.1]
  adcy7 (122349408): adenylate cyclase 7 [K08047; EC 4.6.1.1]
  adcy8 (122324789): adenylate cyclase 8 [K08048; EC 4.6.1.1]
  si:dkey-206f10.1 (122324933): adenylate cyclase 8 [K08048; EC 4.6.1.1]
  si:ch211-132f19.7 (122361619): adenylate cyclase 8 [K08048; EC 4.6.1.1]
  adcy9a (122327661): adenylate cyclase 9 [K08049; EC 4.6.1.1]
  adcy9b (122340527): adenylate cyclase 9 [K08049; EC 4.6.1.1]
  tgfa (122347565): protransforming growth factor alpha isoform X1 [K08774]
  camk1ga (122327952): calcium/calmodulin-dependent protein kinase I [K08794; EC 2.7.11.17]
  camk1db (122331329): calcium/calmodulin-dependent protein kinase I [K08794; EC 2.7.11.17]
  camk1gb (122332741): calcium/calmodulin-dependent protein kinase I [K08794; EC 2.7.11.17]
  camk1da (122342740): calcium/calmodulin-dependent protein kinase I [K08794; EC 2.7.11.17]
  camk1a (122347142): calcium/calmodulin-dependent protein kinase I [K08794; EC 2.7.11.17]
  camk1b (122354229): calcium/calmodulin-dependent protein kinase I [K08794; EC 2.7.11.17]
  ppifb (122333540): peptidyl-prolyl isomerase F (cyclophilin D) [K09565; EC 5.2.1.8]
  ppifa (122356368): peptidyl-prolyl isomerase F (cyclophilin D) [K09565; EC 5.2.1.8]
  tnnc2.1 (122329008): troponin C, skeletal muscle [K12042]
  tnnc2.2 (122329009): troponin C, skeletal muscle [K12042]
  nos1 (122345918): nitric-oxide synthase, brain [K13240; EC 1.14.13.39]
  nos2a (122346123): nitric-oxide synthase, inducible [K13241; EC 1.14.13.39]
  nos2b (122358436): nitric-oxide synthase, inducible [K13241; EC 1.14.13.39]
  pde1ca (122329921): calcium/calmodulin-dependent 3',5'-cyclic nucleotide phosphodiesterase [K13755; EC 3.1.4.17]
  122351746: calcium/calmodulin-dependent 3',5'-cyclic nucleotide phosphodiesterase [K13755; EC 3.1.4.17]
  122352034: calcium/calmodulin-dependent 3',5'-cyclic nucleotide phosphodiesterase [K13755; EC 3.1.4.17]
  pde1cb (122362911): calcium/calmodulin-dependent 3',5'-cyclic nucleotide phosphodiesterase [K13755; EC 3.1.4.17]
  tpcn2 (122348830): two pore calcium channel protein 2 [K14077]
  122333551: voltage-dependent anion channel protein 2 [K15040]
  vdac2 (122356865): voltage-dependent anion channel protein 2 [K15040]
  zgc:56235 (122333835): voltage-dependent anion channel protein 3 [K15041]
  vdac3 (122350412): voltage-dependent anion channel protein 3 [K15041]
  tfeb (122354067): transcription factor EB [K15590]
  orai1a (122350855): calcium release-activated calcium channel protein 1 [K16056]
  orai1b (122352494): calcium release-activated calcium channel protein 1 [K16056]
  orai2 (122345714): calcium release-activated calcium channel protein 2 [K16057]
  stim1b (122326430): stromal interaction molecule 1 [K16059]
  stim1a (122358904): stromal interaction molecule 1 [K16059]
  tpcn1 (122345068): two pore calcium channel protein 1 [K16896]
  nfatc2a (122332826): nuclear factor of activated T-cells, cytoplasmic 2 isoform X1 [K17332]
  122346849: nuclear factor of activated T-cells, cytoplasmic 2 isoform X1 [K17332]
  nfatc3b (122330790): nuclear factor of activated T-cells, cytoplasmic 3 isoform X1 [K17333]
  nfatc3a (122348515): nuclear factor of activated T-cells, cytoplasmic 3 isoform X1 [K17333]
  nfatc4 (122328062): nuclear factor of activated T-cells, cytoplasmic 4 isoform X1 [K17334]
  122327865: myb-like protein Q isoform X1 [K17386]
  122345830: stromal interaction molecule 2 [K18196]
  stim2b (122348588): stromal interaction molecule 2 [K18196]
  fgf1b (122326704): fibroblast growth factor 1b [K18496]
  fgf1a (122357455): putative fibroblast growth factor 1 [K18496]
  fgf2 (122333592): fibroblast growth factor 2 [K18497]
  prkcbb (122337000): protein kinase C beta type isoform X1 [K19662; EC 2.7.11.13]
  prkcba (122346931): protein kinase C, beta a isoform X1 [K19662; EC 2.7.11.13]
  mcu (122356424): calcium uniporter protein, mitochondrial [K20858]
  fgf23 (122343401): fibroblast growth factor 23 [K22428]
  fgf21 (122332506): fibroblast growth factor 21 [K22429]
  fgf19 (122349672): fibroblast growth factor 19 [K22603]
  122332951: sarcolipin [K22642]
  mst1 (122346651): hepatocyte growth factor-like protein [K23441]
  casq2 (122351233): calsequestrin-2 [K23445]
  trdn (122324765): triadin [K23449]
  casq1b (122347868): calsequestrin 1 [K23468]
  casq1a (122361448): calsequestrin 1 [K23468]
